L-threonine biosynthesis in Sphingomonas sanxanigenens DSM 19645 = NX02

Class: Amino-acid biosynthesis. Proteins placed by automatic annotation (unreviewed entries).

Sub-pathway: L-threonine from L-aspartate
Step 1 of 5: aspartate kinase (EC 2.7.2.4). Genes: NX02_21165 (W0AH50)
  L-aspartate + ATP = 4-phospho-L-aspartate + ADP [RHEA:23776]
Step 2 of 5: aspartate-semialdehyde dehydrogenase (EC 1.2.1.11). Genes: asd (NX02_12995, W0ACM3)
  L-aspartate 4-semialdehyde + phosphate + NADP(+) = 4-phospho-L-aspartate + NADPH + H(+) [RHEA:24284]
Step 4 of 5: homoserine kinase (EC 2.7.1.39). Genes: thrB (NX02_04745, W0A6K1)
  L-homoserine + ATP = O-phospho-L-homoserine + ADP + H(+) [RHEA:13985]
Step 5 of 5: threonine synthase (EC 4.2.3.1). Genes: NX02_27420 (W0AN01)
  O-phospho-L-homoserine + H2O = L-threonine + phosphate [RHEA:10840]

Not placed at a step:
Other members. Genes: NX02_28290 (W0ANF6)
